One subsystem of EMBL GEMs Sphingobacterium psychroaquaticum DSM 22418, a genome-scale metabolic model of Sphingobacterium psychroaquaticum DSM 22418: 5 reactions and 2 genes.
The model file names no subsystems; reactions are grouped by the subsystem or pathway that their identifiers have in BiGG, VMH, KEGG or MetaCyc, so a group may be only a fragment of its pathway.

1. 3-hydroxyacyl-CoA dehydratase (3-hydroxyisobutyryl-CoA) (mitochondria), EC 4.2.1.17
   H2O + 2-Methylprop-2-enoyl-CoA -> (S)-3-Hydroxyisobutyryl-CoA  (cytosol)

2. 2 Methylprop 2 enoyl CoA  2 Methylbut 2 enoyl CoA, EC 4.2.1.17
   H2O + Trans-2-Methylbut-2-enoyl-CoA <-> (S)-3-Hydroxy-2-methylbutyryl-CoA  (cytosol)

3. 3 hydroxyacyl CoA dehydrogenase  2 Methylacetoacetyl CoA, EC 1.1.1.35
   NAD+ + (S)-3-Hydroxy-2-methylbutyryl-CoA <-> H+ + NADH + 2-Methyl-3-acetoacetyl-CoA  (cytosol)
   Genes: WP_085474201.1

4. 2-Methylacetyl-CoA thiolase, EC 2.3.1.9
   CoA + 2-Methyl-3-acetoacetyl-CoA -> Acetyl-CoA + Propanoyl-CoA  (cytosol)
   Genes: WP_085474024.1

5. 2-oxoisovalerate dehydrogenase (acylating; 3-methyl-2-oxopentanoate), EC 1.2.1.25
   (S)-3-Methyl-2-oxopentanoate + CoA + NAD+ -> CO2 + NADH + 2-Methylbutanoyl-CoA  (cytosol)

Subsystem: Valine, leucine and isoleucine degradation